DNA replication in Listeria cornellensis FSL F6-0969

Class: Genetic information processing. Proteins placed by automatic annotation (unreviewed entries).

Member: ribonucleoside-diphosphate reductase (EC 1.17.4.1). Genes: nrdF (PCORN_16290, W7BEV7), PCORN_16285 (W7BZE5)
  a 2'-deoxyribonucleoside 5'-diphosphate + [thioredoxin]-disulfide + H2O = a ribonucleoside 5'-diphosphate + [thioredoxin]-dithiol [RHEA:23252]
